Organism: Manihot esculenta
Source: MapMan bin assignment (MapMan store resource 540)

Genes assigned to this bin (2):
- LOC110629529 (BTB/POZ domain-containing protein At5g48800)
- LOC110628410 (BTB/POZ domain-containing protein At5g48800)

MapMan bin: Protein homeostasis > ubiquitin-proteasome system > ubiquitin-fold protein conjugation > Cullin-based ubiquitylation complexes > CUL3-BTB E3 ubiquitin ligase complexes > BTB/POZ substrate adaptor activities > substrate adaptor (DOT3)
Identifier: 19.2.2.8.2.2.10
Parent bin: Protein homeostasis > ubiquitin-proteasome system > ubiquitin-fold protein conjugation > Cullin-based ubiquitylation complexes > CUL3-BTB E3 ubiquitin ligase complexes > BTB/POZ substrate adaptor activities
